Atp2c2
Organism: Rattus norvegicus (translated from human by orthology)
Evidence: text mining, prediction, high-throughput screens or automatic expansion of pathway diagrams; not curated as such by hand
Identifier: Q8R4C1
Protein name: Calcium-transporting ATPase type 2C member 2

Text-mined or predicted regulation:
- Transcription factors without a cited paper, each regulates transcription of Atp2c2: A6HC66, A6HL66, Hhex, Mnt, Ncoa2 [ReMap, DoRothEA confidence D]; Egr1, Esr1, Ets1, Fos, Gata3, Hnf4a [PAZAR, DoRothEA confidence D]; Foxa1 [ARACNe-GTEx, PAZAR, DoRothEA confidence D]; Tfap2a [ARACNe-GTEx, ReMap, DoRothEA confidence C]; Tfap2c [PAZAR, ReMap, DoRothEA confidence B]